Peptidoglycan recycling in Amycolatopsis orientalis

Class: Cell wall biogenesis. Proteins placed by automatic annotation (unreviewed entries).

Member: anhydro-N-acetylmuramic acid kinase (EC 2.7.1.170). Genes: anmK (SD37_29265, A0A193C4M6)
  1,6-anhydro-N-acetyl-beta-muramate + ATP + H2O = N-acetyl-D-muramate 6-phosphate + ADP + H(+) [RHEA:24952]
